NADPH repair (eukaryotes)

Organism: Solanum melongena
Source: EggplantCyc enzyme list, placed on PMN pathways by enzyme name (computationally predicted pathway/genome database)

Steps:
1. NADPH + H2O => (S)-NADPHX (RXN-20457; spontaneous)
   follows step 2
2. ATP + (S)-NADPHX => NADPH + ADP + phosphate + H+ (EC 4.2.1.93; RXN-13139)
   enzyme: ATP-dependent NADPH-hydrate dehydratase, encoded by SME2.5_15999.1_G00001.1, SME2.5_00923.1_G00011.1
   follows step 4
3. NADPH + H2O => (R)-NADPHX (RXN-20456; spontaneous)
4. (R)-NADPHX => (S)-NADPHX (EC 5.1.99.6; RXN-13142)
   enzyme: NADPHX epimerase, encoded by SME2.5_00110.1_G00017.1, SME2.5_00110.1_G00018.1

Genes (4): SME2.5_15999.1_G00001.1, SME2.5_00923.1_G00011.1, SME2.5_00110.1_G00017.1, SME2.5_00110.1_G00018.1

Identifier: PWY-8137
Pathway class: Generation of Precursor Metabolites and Energy
Expected taxonomic range: Eukaryota
References: PMID 21994945

Summary (from the reference record of this pathway):
NADPHX is a hydrated form of NADPH, where the hydroxyl group is attached at position 6 of the nicotinamide moiety. NAD(P)H spontaneously hydrates to both the (6S)- and (6R)- isomers. NADHX and NADPHX are inhibitors of several dehydrogenases [PMID 9851831] and it is thus important to eliminate them. This is achieved in eukaryotes by the combined action of two enzymes: EC 4.2.1.93, converts (S)-NADPHX back to NADPH at the expense of ATP. Since both (S)-NADPHX and (R)-NADPHX are formed, but the dehydratase can only dehydrate the S-form, a second enzyme, EC 5.1.99.6, epimerizes the R form to a 60:40 ratio of S/R forms [PMID 21994945]. In prokaryotes the two activities are catalyzed by a single bifunctional enzyme. The dehydratase activity of the prokaryotic enzyme is ADP-dependent, unlike the ATP-dependent eukaryotic enzyme [PMID 21994945] (see NADPH repair (prokaryotes)).
